# Chromatin organisation > histone modifications > histone phosphorylation > Aurora kinase

Organism: Chondrus crispus
Source: MapMan bin assignment (Mercator4 X4, Ensembl Plants 39)

Genes assigned to this bin (2):
- CHC_T00008947001 (Serine/threonine protein kinase)
- CHC_T00009288001 (Serine/threonine protein kinase)

Identifier: 12.3.6.1
Parent bin: Chromatin organisation > histone modifications > histone phosphorylation
